1841863.17 (emmamglass/ProbioticsAndWomensHealth): Drug metabolism - other enzymes
Organism: Gordonibacter massiliensis (ex Traore et al. 2017)
9 reactions and 11 genes.
The model file names no subsystems; reactions are grouped by the subsystem or pathway that their identifiers have in BiGG, VMH, KEGG or MetaCyc, so a group may be only a fragment of its pathway.
The model names genes by KEGG entries, such as pow:IJ21_44790. These are probably homologs, not this organism's own genes.

reaction | equation | compartment | EC | gene rule | PMID
acetyl-CoA:acetylhydrazine N-acetyltransferase | Acetylhydrazine + Acetyl-CoA => Diacetylhydrazine + CoA | cytosol | 2.3.1.5 | pow:IJ21_44790 | -
acetyl-CoA: isoniazid N-acetyltransferase | Isoniazid + Acetyl-CoA => N-Acetylisoniazid + CoA | cytosol | 2.3.1.5 | pow:IJ21_44790 | -
6-Methylthiopurine 5'-Monophosphate Ribonucleotide:Diphosphate Phospho-D-Ribosyltransferase | 6-Methylmercaptopurine + PRPP <=> 6-Methylthioinosine-5'-monophosphate + PPi + H+ | cytosol | 2.4.2.8 | ele:Elen_2897 | -
6-Thioinosine 5'-Monophosphate:Diphosphate Phospho-D-Ribosyltransferase | Mercaptopurine + PRPP <=> 6-Thioinosine 5'-monophosphate + PPi + H+ | cytosol | 2.4.2.8 | ele:Elen_2897 | -
6-thioinosine 5'-monophosphate:NAD+ oxidoreductase | 6-Thioinosine 5'-monophosphate + H2O + NAD <=> 6-Thioxanthine 5'-monophosphate + NADH + H+ | cytosol | 1.1.1.205 | mvu:Metvu_1243 or cau:Caur_0616 or ele:Elen_0407 or halp:DOS48_04445 or tbs:A3L01_00035 | -
6-Thioxanthine 5'-Monophosphate:L-Glutamine Amido-Ligase (Amp-Forming) | 6-Thioxanthine 5'-monophosphate + H2O + ATP + L-Glutamine <=> 6-Thioguanosine monophosphate + PPi + AMP + L-Glutamate + 3 H+ | cytosol | 6.3.5.2 | gpa:GPA_31180 or ele:Elen_0942 | -
6-Thioguanosine Monophosphate:Diphosphate Phospho-D-Ribosyltransferase | Thioguanine + PRPP <=> PPi + H+ + 6-Thioguanosine monophosphate | cytosol | 2.4.2.8 | ele:Elen_2897 | -
5'-deoxy-5-fluorocytidine aminohydrolase | 5'-Deoxy-5-fluorocytidine + H2O + H+ <=> Doxifluridine + NH3 | cytosol | 3.5.4.5 | dau:Daud_2046 | -
alpha-fluoro-beta-ureidopropionic acid amidohydrolase | 2-Fluoro-3-ureidopropionic acid + H2O + 2 H+ => alpha-Fluoro-beta-alanine + CO2 + NH3 | cytosol | 3.5.1.6 | gpa:GPA_24570 | -